Organism: Hyaloscypha variabilis F. Proteins placed by automatic annotation (unreviewed entries).

Sub-pathway: prephenate from chorismate
Step 1 of 1: chorismate mutase (EC 5.4.99.5). Genes: L207DRAFT_434277 (A0A2J6RBG1)
  chorismate = prephenate [RHEA:13897]

Pathway: prephenate biosynthesis (metabolic intermediate biosynthesis) in Hyaloscypha variabilis F.
